Riboflavin metabolism - Corynebacterium propinquum
KEGG pathway cprp00740
Organism: Corynebacterium propinquum (Prokaryotes > Bacteria > Actinomycetota > Corynebacterium)
Genes are placed on KEGG's reference pathway by orthology. The organism may not use every step.
Class: Metabolism > Metabolism of cofactors and vitamins

[Riboflavin biosynthesis, plants and bacteria, GTP => riboflavin/FMN/FAD (module M00125, partly present)]
(1) GTP => 2,5-Diamino-6-(5-phospho-D-ribosylamino)pyrimidin-4(3H)-one. GTP + 4 H2O <=> Formate + 2,5-Diamino-6-(5-phospho-D-ribosylamino)pyrimidin-4(3H)-one + 2 Orthophosphate (R00425, EC 3.5.4.25). Catalysed by 3,4-dihydroxy 2-butanone 4-phosphate synthase / GTP cyclohydrolase II: I6I69_00230.
(2) 2,5-Diamino-6-(5-phospho-D-ribosylamino)pyrimidin-4(3H)-one => 5-Amino-6-(5'-phosphoribosylamino)uracil. 2,5-Diamino-6-(5-phospho-D-ribosylamino)pyrimidin-4(3H)-one + H2O <=> 5-Amino-6-(5'-phosphoribosylamino)uracil + Ammonia (R03459, EC 3.5.4.26). Catalysed by diaminohydroxyphosphoribosylaminopyrimidine deaminase / 5-amino-6-(5-phosphoribosylamino)uracil reductase: ribD (I6I69_00240).
(3) 5-Amino-6-(5'-phosphoribosylamino)uracil => 5-Amino-6-(5'-phospho-D-ribitylamino)uracil. 5-Amino-6-(5'-phospho-D-ribitylamino)uracil + NADP+ <=> 5-Amino-6-(5'-phosphoribosylamino)uracil + NADPH + H+ (R03458, EC 1.1.1.193). Catalysed by diaminohydroxyphosphoribosylaminopyrimidine deaminase / 5-amino-6-(5-phosphoribosylamino)uracil reductase: ribD.
(4) 5-Amino-6-(5'-phospho-D-ribitylamino)uracil => 5-Amino-6-(1-D-ribitylamino)uracil. Reaction R07280. No gene is listed for this step.
(5) New starting compound: D-Ribulose 5-phosphate => L-3,4-Dihydroxybutan-2-one 4-phosphate. D-Ribulose 5-phosphate <=> L-3,4-Dihydroxybutan-2-one 4-phosphate + Formate (R07281, EC 4.1.99.12). Catalysed by 3,4-dihydroxy 2-butanone 4-phosphate synthase / GTP cyclohydrolase II: I6I69_00230.
(6) 5-Amino-6-(1-D-ribitylamino)uracil + L-3,4-Dihydroxybutan-2-one 4-phosphate => 6,7-Dimethyl-8-(D-ribityl)lumazine. 5-Amino-6-(1-D-ribitylamino)uracil + L-3,4-Dihydroxybutan-2-one 4-phosphate <=> 6,7-Dimethyl-8-(D-ribityl)lumazine + 2 H2O + Orthophosphate (R04457, EC 2.5.1.78). Catalysed by 6,7-dimethyl-8-ribityllumazine synthase: I6I69_00225.
(7) 6,7-Dimethyl-8-(D-ribityl)lumazine => Riboflavin. 2 6,7-Dimethyl-8-(D-ribityl)lumazine <=> Riboflavin + 5-Amino-6-(1-D-ribitylamino)uracil (R00066, EC 2.5.1.9). Catalysed by riboflavin synthase: I6I69_00235.
(8) Riboflavin => FMN. ATP + Riboflavin <=> ADP + FMN (R00549, EC 2.7.1.26). Catalysed by riboflavin kinase / FMN adenylyltransferase: I6I69_00915.
(9) FMN => FAD. ATP + FMN <=> Diphosphate + FAD (R00161, EC 2.7.7.2). Catalysed by riboflavin kinase / FMN adenylyltransferase: I6I69_00915.
